A KEGG organism pathway
Organism: Janibacter melonis (Prokaryotes > Bacteria > Actinomycetota > Janibacter)
The steps and any description are KEGG's general ones. This genome's genes are matched to them by orthology.

[Reactions]
  Cholesterol => Cholest-4-en-3-one. Cholesterol + Oxygen <=> Cholest-4-en-3-one + Hydrogen peroxide (R01459, EC 1.1.3.6). Catalysed by cholesterol oxidase: EEW87_003365.
  3-[(3aS,4S,5R,7aS)-5-Hydroxy-7a-methyl-1-oxooctahydro-1H-inden-4-yl]-3-oxopropanoyl-CoA => Acetyl-CoA + (3aS,4S,5R,7aS)-5-Hydroxy-7a-methyl-1-oxooctahydro-1H-indene-4-carboxyl-CoA. 3-[(3aS,4S,5R,7aS)-5-Hydroxy-7a-methyl-1-oxooctahydro-1H-inden-4-yl]-3-oxopropanoyl-CoA + CoA <=> (3aS,4S,5R,7aS)-5-Hydroxy-7a-methyl-1-oxooctahydro-1H-indene-4-carboxyl-CoA + Acetyl-CoA (R13479, EC 2.3.1.16). Catalysed by acetyl-CoA acyltransferase: EEW87_008250, EEW87_012100.
  9-Carboxy-6-methyl-3,7-dioxononanoyl-CoA => Acetyl-CoA + 7-Carboxy-4-methyl-5-oxoheptanoyl-CoA. 9-Carboxy-6-methyl-3,7-dioxononanoyl-CoA + CoA <=> 7-Carboxy-4-methyl-5-oxoheptanoyl-CoA + Acetyl-CoA (R13483, EC 2.3.1.16). Catalysed by acetyl-CoA acyltransferase: EEW87_008250, EEW87_012100.
  (25R)-3-Oxocholest-4-en-26-oyl-CoA <=> (25S)-3-Oxocholest-4-en-26-oyl-CoA (R13462, EC 5.1.99.4). Catalysed by alpha-methylacyl-CoA racemase: EEW87_000195.
  3,24-Dioxocholest-4-en-26-oyl-CoA => Propanoyl-CoA + 3-Oxochol-4-en-24-oyl-CoA. 3,24-Dioxocholest-4-en-26-oyl-CoA + CoA <=> 3-Oxochol-4-en-24-oyl-CoA + Propanoyl-CoA (R13467, EC 2.3.1.16). Catalysed by acetyl-CoA acyltransferase: EEW87_008250, EEW87_012100.
  3,22-Dioxochol-4-en-24-oyl-CoA => Acetyl-CoA + 3-Oxopregnene-20-carboxyl-CoA. 3,22-Dioxochol-4-en-24-oyl-CoA + CoA <=> 3-Oxopregnene-20-carboxyl-CoA + Acetyl-CoA (R13471, EC 2.3.1.16). Catalysed by acetyl-CoA acyltransferase: EEW87_008250, EEW87_012100.

The pathway described above: Steroid degradation - Janibacter melonis
KEGG pathway jme00984
Class: Metabolism > Xenobiotics biodegradation and metabolism
